2290935.3 (emmamglass/ProbioticsAndWomensHealth): Inositol phosphate metabolism
Organism: Parabacteroides acidifaciens
6 reactions and 26 genes.
The model file names no subsystems; reactions are grouped by the subsystem or pathway that their identifiers have in BiGG, VMH, KEGG or MetaCyc, so a group may be only a fragment of its pathway.
Gene identifiers with a prefix, such as pdi:BDI_1154, appear to be sequence matches in KEGG and can belong to other species.

1. D-Chiro-Inositol:Nad+ Oxidoreductase (rxn16798_c), EC 1.1.1.18, 1.1.1.369
   (+)-chiro-inositol + NAD <-> (2R,3R,4S,5S,6R)-2,3,4,5,6-pentahydroxycyclohexanone + NADH + H+  (cytosol)
   Genes: pdi:BDI_1154 or dori:FH5T_09235 or run:DR864_20120 or tta:Theth_1086 or run:DR864_21460 or pbs:Plabr_3220 or gim:F1728_21700 or gog:C1280_01150 or gim:F1728_28710 or pmuc:ING2E5A_0168 or rsi:Runsl_2557 or plh:VT85_08435 or muh:HYN43_022425

2. 2,4,6/3,5-pentahydroxycyclohexanone 2-isomerase (rxn16799_c), EC 5.3.99.-, 5.3.99.11
   (2R,3R,4S,5S,6R)-2,3,4,5,6-pentahydroxycyclohexanone <-> 2-Inosose  (cytosol)
   Genes: lwi:UE46_13185

3. scyllo-inositol:NADP+ oxidoreductase (rxn16801_c), EC 1.1.1.-, 1.1.1.371
   scyllo-Inositol + NADP <-> NADPH + H+ + 2-Inosose  (cytosol)
   Genes: bis:DXK01_001265 or pdi:BDI_0314 or cthd:CDO33_09095 or sks:FCN78_13420 or fls:GLV81_10745 or smon:AWR27_05210

4. 2,4,6/3,5-Pentahydroxycyclohexanone hydro-lyase (rxn02007_c), EC 4.2.1.44
   2-Inosose -> DKDI + H2O  (cytosol)
   Genes: aswu:HUW51_06960 or phe:Phep_1346 or parc:CI960_02445 or taz:TREAZ_1660 or rjg:CCGE525_37655

5. 1D-myo-Inositol 1-phosphate phosphohydrolase (rxn30897_c), EC 3.1.3.25
   Inositol 1-phosphate + H2O -> Phosphate + L-Inositol  (cytosol)
   Genes: pdi:BDI_2667

6. 1D-myo-Inositol 4-phosphate phosphohydrolase (rxn28169_c), EC 3.1.3.25
   Inositol 4-phosphate + H2O -> Phosphate + L-Inositol  (cytosol)
   Genes: pdi:BDI_2667